Pathway: Terpenoid backbone biosynthesis - Pseudozyma flocculosa
KEGG pathway pfp00900
Organism: Pseudozyma flocculosa (Eukaryotes > Fungi > Basidiomycetes > Ustilaginomycetes)
The steps and any description are KEGG's general ones. This genome's genes are matched to them by orthology.
Class: Metabolism > Metabolism of terpenoids and polyketides

[C10-C20 isoprenoid biosynthesis, non-plant eukaryotes (module M00367, complete in this genome)]
1. Dimethylallyl diphosphate + Isopentenyl diphosphate => Geranyl diphosphate. Dimethylallyl diphosphate + Isopentenyl diphosphate <=> Diphosphate + Geranyl diphosphate (R01658, EC 2.5.1.1). Catalysed by farnesyl diphosphate synthase: PFL1_00812; geranylgeranyl diphosphate synthase, type III: PFL1_05729.
2. Geranyl diphosphate + Isopentenyl diphosphate => trans,trans-Farnesyl diphosphate. Geranyl diphosphate + Isopentenyl diphosphate <=> Diphosphate + trans,trans-Farnesyl diphosphate (R02003, EC 2.5.1.10). Catalysed by farnesyl diphosphate synthase: PFL1_00812; geranylgeranyl diphosphate synthase, type III: PFL1_05729.
3. trans,trans-Farnesyl diphosphate + Isopentenyl diphosphate => Geranylgeranyl diphosphate. trans,trans-Farnesyl diphosphate + Isopentenyl diphosphate <=> Diphosphate + Geranylgeranyl diphosphate (R02061, EC 2.5.1.29). Catalysed by geranylgeranyl diphosphate synthase, type III: PFL1_05729.

[C5 isoprenoid biosynthesis, mevalonate pathway (module M00095, partly present)]
1. Acetyl-CoA <=> Acetoacetyl-CoA. 2 Acetyl-CoA <=> CoA + Acetoacetyl-CoA (R00238, EC 2.3.1.9). Catalysed by acetyl-CoA C-acetyltransferase: PFL1_02504.
2. Acetoacetyl-CoA + Acetyl-CoA => (S)-3-Hydroxy-3-methylglutaryl-CoA. (S)-3-Hydroxy-3-methylglutaryl-CoA + CoA <=> Acetyl-CoA + H2O + Acetoacetyl-CoA (R01978, EC 2.3.3.10). Catalysed by hydroxymethylglutaryl-CoA synthase: PFL1_05447.
3. (S)-3-Hydroxy-3-methylglutaryl-CoA => (R)-Mevalonate. (R)-Mevalonate + CoA + 2 NADP+ <=> (S)-3-Hydroxy-3-methylglutaryl-CoA + 2 NADPH + 2 H+ (R02082, EC 1.1.1.34). Catalysed by hydroxymethylglutaryl-CoA reductase (NADPH): PFL1_01200.
4. (R)-Mevalonate => (R)-5-Phosphomevalonate. Reaction R02245. No gene is listed for this step.
5. (R)-5-Phosphomevalonate => (R)-5-Diphosphomevalonate. ATP + (R)-5-Phosphomevalonate <=> ADP + (R)-5-Diphosphomevalonate (R03245, EC 2.7.4.2). Catalysed by phosphomevalonate kinase: PFL1_03255.
6. (R)-5-Diphosphomevalonate => Isopentenyl diphosphate. ATP + (R)-5-Diphosphomevalonate <=> ADP + Orthophosphate + Isopentenyl diphosphate + CO2 (R01121, EC 4.1.1.33). Catalysed by diphosphomevalonate decarboxylase: PFL1_03071.
7. Isopentenyl diphosphate <=> Dimethylallyl diphosphate (R01123, EC 5.3.3.2). Catalysed by isopentenyl-diphosphate Delta-isomerase: PFL1_04375.

[Further reactions]
  trans,trans-Farnesyl diphosphate => ditrans,polycis-Polyprenyl diphosphate. trans,trans-Farnesyl diphosphate + n Isopentenyl diphosphate <=> ditrans,polycis-Polyprenyl diphosphate + n Diphosphate (R05556, EC 2.5.1.87). Catalysed by ditrans,polycis-polyprenyl diphosphate synthase: PFL1_04072.
  trans,trans-Farnesyl diphosphate => all-trans-Hexaprenyl diphosphate. trans,trans-Farnesyl diphosphate + 3 Isopentenyl diphosphate <=> all-trans-Hexaprenyl diphosphate + 3 Diphosphate (R09245, EC 2.5.1.83). Catalysed by hexaprenyl diphosphate synthase: PFL1_02050.
  trans,trans-Farnesyl diphosphate => S-Farnesyl protein. trans,trans-Farnesyl diphosphate + Protein-cysteine <=> S-Farnesyl protein + Diphosphate (R09844, EC 2.5.1.58). Catalysed by protein farnesyltransferase subunit beta: PFL1_05389; protein farnesyltransferase/geranylgeranyltransferase type-1 subunit alpha: PFL1_01980.
  S-Farnesyl protein => Protein C-terminal S-farnesyl-L-cysteine. S-Farnesyl protein + H2O <=> Protein C-terminal S-farnesyl-L-cysteine + Peptide (R09845, EC 3.4.24.84). Catalysed by STE24 endopeptidase: PFL1_02700; intramembrane prenyl-peptidase: PFL1_06643.
  Protein C-terminal S-farnesyl-L-cysteine => Protein C-terminal S-farnesyl-L-cysteine methyl ester. S-Adenosyl-L-methionine + Protein C-terminal S-farnesyl-L-cysteine <=> S-Adenosyl-L-homocysteine + Protein C-terminal S-farnesyl-L-cysteine methyl ester (R04496, EC 2.1.1.100). Catalysed by protein-S-isoprenylcysteine O-methyltransferase: PFL1_05882.
  Farnesylcysteine => 2-trans,6-trans-Farnesal. Farnesylcysteine + Oxygen + H2O <=> 2-trans,6-trans-Farnesal + L-Cysteine + Hydrogen peroxide (R09562, EC 1.8.3.5, 1.8.3.6). Catalysed by prenylcysteine oxidase / farnesylcysteine lyase: PFL1_04520.
  Geranylgeranyl diphosphate => all-trans-Hexaprenyl diphosphate. Geranylgeranyl diphosphate + 2 Isopentenyl diphosphate <=> all-trans-Hexaprenyl diphosphate + 2 Diphosphate (R09246, EC 2.5.1.82). Catalysed by hexaprenyl diphosphate synthase: PFL1_02050.

[Modules complete in this genome]
  C10-C20 isoprenoid biosynthesis, non-plant eukaryotes (M00367)
